Organism: Maribacter algarum (ex Zhang et al. 2020). Proteins placed by automatic annotation (unreviewed entries).

Sub-pathway: 1,4-dihydroxy-2-naphthoate from chorismate
Step 2 of 7: 2-succinyl-5-enolpyruvyl-6-hydroxy-3-cyclohexene-1-carboxylic-acid synthase (EC 2.2.1.9). Genes: menD (FEE95_10830, A0A5S3PQF2)
  isochorismate + 2-oxoglutarate + H(+) = 5-enolpyruvoyl-6-hydroxy-2-succinyl-cyclohex-3-ene-1-carboxylate + CO2 [RHEA:25593]
Step 6 of 7: 1,4-dihydroxy-2-naphthoyl-CoA synthase (EC 4.1.3.36). Genes: menB (FEE95_12785, A0A5S3PRP6)
  2-succinylbenzoyl-CoA + H(+) = 1,4-dihydroxy-2-naphthoyl-CoA + H2O [RHEA:26562]

Pathway: 1,4-dihydroxy-2-naphthoate biosynthesis (quinol/quinone metabolism) in Maribacter algarum (ex Zhang et al. 2020).
